Pathway: Cell adhesion molecules - Colossoma macropomum (tambaqui)
KEGG pathway cmao04514
Organism: Colossoma macropomum (tambaqui) (Eukaryotes > Animals > Fishes > Characiformes)
The steps and any description are KEGG's general ones. This genome's genes are matched to them by orthology.
Class: Environmental Information Processing > Signaling molecules and interaction

Cell adhesion molecules (CAMs) are (glyco)proteins expressed on the cell surface and play a critical role in a wide array of biologic processes that include hemostasis, the immune response, inflammation, embryogenesis, and development of neuronal tissue. There are four main groups: the integrin family, the immunoglobulin superfamily, selectins, and cadherins. Membrane proteins that mediate immune cell–cell interactions fall into different categories, namely those involved in antigen recognition, costimulation and cellular adhesion. Furthermore cell-cell adhesions are important for brain morphology and highly coordinated brain functions such as memory and learning. During early development of the nervous system, neurons elongate their axons towards their targets and establish and maintain synapses through formation of cell-cell adhesions. Cell-cell adhesions also underpin axon-axon contacts and link neurons with supporting schwann cells and oligodendrocytes.

Interactions and regulation (reference wiring, genes placed by orthology):
  Key: -> activation, -| inhibition, => induced expression, =| repressed expression, --- binding, -+- dissociation, ..> indirect effect, -/- lost interaction, ... state change.
  cldn15la group (cldn15la, cldnj, cldnf, cldn8, cldn15lb, cldn11b, cldn12, cldn19, cldn10l2, cldn10c, cldn10b, cldng, cldn31, cldn18, cldn11a, cldnk, cldn34a, cldn10a, cldn5a, cldnc, cldnh, cldn2, cldn28, cldnb, cldni, cldn7b, cldn5b, cldn1, cldn15a, cldn7a, 118796811 [CLDN], 118796988 [CLDN], 118797156 [CLDN], 118797222 [CLDN], 118797281 [CLDN], 118797287 [CLDN], 118797288 [CLDN], 118797335 [CLDN], 118801932 [CLDN], 118805680 [CLDN], si:ch211-181l5.2, 118807519 [CLDN], si:busm1-52i16.2, 118814938 [CLDN], 118814939 [CLDN], 118816191 [CLDN], 118818739 [CLDN], 118819183 [CLDN], 118819428 [CLDN], zgc:136892, 118819647 [CLDN], 118820172 [CLDN], 118820454 [CLDN], 118822281 [CLDN], 118822292 [CLDN], 118822750 [CLDN], 118822751 [CLDN], 118822895 [CLDN], 118822896 [CLDN], 118822897 [CLDN], 118823244 [CLDN], zgc:110333, 118827106 [CLDN], si:dkey-98f17.3) --- cldn15la group
  oclna/oclnb/si:ch73-61d6.3 --- oclna/oclnb/si:ch73-61d6.3
  f11r.1 --- f11r.1; the complex of itgb2 + zmp:0000001082/118804043 [ITGAL]
  nectin3a/nectin3b --- nectin1b/118820643 [NECTIN1]
  vsir -> igsf11
  118796661 [MHC1] group (118796661 [MHC1], 118800268 [MHC1], 118800271 [MHC1], 118800407 [MHC1], 118800412 [MHC1], 118800973 [MHC1], 118801145 [MHC1], 118802010 [MHC1], 118802186 [MHC1], 118802187 [MHC1], 118802188 [MHC1], 118802189 [MHC1], 118802191 [MHC1], 118802193 [MHC1], 118802194 [MHC1], 118802205 [MHC1], 118802206 [MHC1], 118802722 [MHC1], 118802767 [MHC1], 118803781 [MHC1], 118803885 [MHC1], 118803959 [MHC1], 118805272 [MHC1], 118805274 [MHC1], 118805275 [MHC1], 118812839 [MHC1], 118814507 [MHC1], 118825909 [MHC1], 118826925 [MHC1], 118827074 [MHC1], 118827111 [MHC1], 118827156 [MHC1], 118827240 [MHC1], 118827324 [MHC1], 118827398 [MHC1], 118827413 [MHC1], 118827447 [MHC1], 118827691 [MHC1], 118827709 [MHC1], 118827783 [MHC1], 118827784 [MHC1], 118827786 [MHC1], 118827787 [MHC1], 118827788 [MHC1], 118827790 [MHC1], 118827792 [MHC1]) -> cd8a group (cd8a, cd8b, 118820587 [CD8A], 118820225 [CD8B])
  f11r.1 --- jam2a/jam2b; jam3a/jam3b
  jam3a/jam3b --- jam2a/jam2b; jam3a/jam3b
  jam2a/jam2b --- jam2a/jam2b; jam3a/jam3b
  esama/esamb --- esama/esamb
  118801100 [CDH5]/118802363 [CDH5]/118817645 [CDH5] --- 118801100 [CDH5]/118802363 [CDH5]/118817645 [CDH5]
  jam3a/jam3b --- the complex of itgb2 + 118800274 [ITGAM]/118800967 [ITGAM]
  cdh2/118825669 [CDH2] -> cdh2/118825669 [CDH2]
  l1cama --- ncam2a group (ncam2a, ncam1b, ncam1a, ncam2b); l1cama
  ncam2a group --- ncam2a group
  cadm1b/cadm1a --- cadm1b/cadm1a
  negr1 --- negr1
  nfasca/nfascb --- the complex of cntnap1 + cntn1a/cntn1b
  cntn2 --- the complex of cntnap2b/cntnap2a + cntn2
  nectin1b/118820643 [NECTIN1] -> nectin1b/118820643 [NECTIN1]
  118817322 [CDH1] group (118817322 [CDH1], 118817323 [CDH1], 118817598 [CDH1], 118817599 [CDH1]) -> 118817322 [CDH1] group
  118800602 [MHC2] group (118800602 [MHC2], 118800603 [MHC2], 118800604 [MHC2], 118800605 [MHC2], 118800606 [MHC2], 118800607 [MHC2], 118800608 [MHC2], 118800609 [MHC2], 118800611 [MHC2], 118800612 [MHC2], 118800614 [MHC2], 118800615 [MHC2], 118800617 [MHC2], 118801628 [MHC2], 118801630 [MHC2], 118801631 [MHC2], 118801632 [MHC2], 118801633 [MHC2], 118801635 [MHC2], 118801636 [MHC2], 118801638 [MHC2], 118801800 [MHC2], 118801890 [MHC2], 118802918 [MHC2], 118802919 [MHC2], 118802920 [MHC2], 118802922 [MHC2], 118813015 [MHC2], 118813018 [MHC2], 118813073 [MHC2], 118813082 [MHC2]) -> cd4-1
  cd40 --- cd40lg
  pvrl2l group (pvrl2l, 118811062 [NECTIN2], 118811076 [NECTIN2], si:ch73-22o12.1) -> cd226
  pecam1/si:dkey-237i9.8 --- pecam1/si:dkey-237i9.8
  cd99l2/cd99 --- cd99l2/cd99
  the complex of itga9 + itgb1a/118796739 [ITGB1]/118797007 [ITGB1] -> vcam1b
  vcam1b --- the complex of 118822416 [ITGB7] + itga4
  jam2a/jam2b --- the complex of itgb1a/118796739 [ITGB1]/118797007 [ITGB1] + itga4
  the complex of itgb1a/118796739 [ITGB1]/118797007 [ITGB1] + itga4 -> vcam1b
  lrrc4ca/lrrc4cb -> ntng1b/ntng1a
  lrrc4.1/lrrc4.2 -> ntng2a/118819764 [NTNG2]
  lrrc4bb/lrrc4ba -> ptprfb/ptprfa
  mpz --- mpz
  mag/118796700 [MAG] --- mag/118796700 [MAG]
  118817322 [CDH1] group --- 118817322 [CDH1] group
  cdh2/118825669 [CDH2] --- cdh2/118825669 [CDH2]
  alcama --- 118806220 [CD6]
  cd40lg -> cd40
  jam3a/jam3b --- the complex of itgb2 + 118800274 [ITGAM]/118800967 [ITGAM]
  cd34/si:ch211-286o17.1 --- 118803734 [SELL]
  nrxn1a group (nrxn1a, nrxn2b, nrxn3a, 118816636 [NRXN]) -> nlgn4xa group (nlgn4xa, nlgn3a, nlgn4xb, nlgn3b, nlgn1, nlgn2b, nlgn2a)
  ptprsa/118796978 [PTPRS] --- slitrk2 group (slitrk2, slitrk4, slitrk5, slitrk5b, slitrk6, 118800206 [SLITRK1])
  ptprdb/118816675 [PTPRD] --- slitrk3a/slitrk3b
  pvrl2l group --- nectin3a/nectin3b
  the complex of itgb2 + zmp:0000001082/118804043 [ITGAL] -> cd226
  pecam1/si:dkey-237i9.8 -> pecam1/si:dkey-237i9.8
  cntn1a/cntn1b -> nrcama/118811813 [NRCAM]
  ncam2a group -> ncam2a group
  cadm3 --- cadm3
  ptprma/118796980 [PTPRM] --- ptprma/118796980 [PTPRM]
  nfasca/nfascb --- the complex of cntnap1 + cntn1a/cntn1b
  ptprc --- 118799051 [CD22] group (118799051 [CD22], 118800903 [CD22], 118800924 [CD22], 118804556 [CD22], 118804634 [CD22], 118805019 [CD22], 118809213 [CD22], 118809333 [CD22], si:dkey-24p1.1)
  l1cama -> l1cama
  cntn2 --- cntn2; l1cama
  cntn2 --- the complex of cntnap2b/cntnap2a + cntn2
  cdh4/118822071 [CDH4] -> cdh4/118822071 [CDH4]
  cdh15 --- cdh15

Genes:
  118796661: MHC class I antigen [K06751]
  118796700: myelin-associated glycoprotein-like [K06771]
  118796739: integrin beta 1 [K05719]
  cldn15la (118796805): claudin 15-like a [K06087]
  118796811: claudin [K06087]
  118796978: receptor-type tyrosine-protein phosphatase S [K06778; EC 3.1.3.48]
  118796980: receptor-type tyrosine-protein phosphatase mu [K05693; EC 3.1.3.48]
  118796988: claudin [K06087]
  118797007: integrin beta 1 [K05719]
  cldnj (118797069): claudin j [K06087]
  ptprfb (118797133): LOW QUALITY PROTEIN: receptor-type tyrosine-protein phosphatase F [K05695; EC 3.1.3.48]
  118797156: claudin [K06087]
  118797222: claudin [K06087]
  118797281: claudin [K06087]
  118797287: claudin [K06087]
  118797288: claudin [K06087]
  cntnap2b (118797298): contactin-associated protein-like 2b [K07380]
  118797335: claudin [K06087]
  cldnf (118797386): claudin f [K06087]
  ntng1b (118797422): netrin-G1 [K07522]
  jam2a (118797901): junctional adhesion molecule 2A isoform X1 [K06735]
  118798020: T-cell surface antigen CD2-like [K06449]
  cldn8 (118798054): claudin-8 [K06087]
  ncam2a (118798226): neural cell adhesion molecule 2 [K06491]
  si:dkey-1h24.6 (118798406): T-cell-specific surface glycoprotein CD28 [K06470]
  cntnap2a (118798547): contactin-associated protein-like 2a [K07380]
  cldn15lb (118798702): claudin 15-like b isoform X1 [K06087]
  cldn11b (118798856): claudin-11b [K06087]
  itga8 (118798939): integrin alpha-8 [K06584]
  118798990: immune costimulatory protein B7-H3 [K06746]
  118799051: Schwann cell myelin protein-like isoform X1 [K06467]
  cd226 (118799146): CD226 antigen isoform X1 [K06567]
  cldn12 (118799213): claudin-12 [K06087]
  nectin3a (118799280): nectin-3-like protein [K06592]
  cldn19 (118799596): claudin-19 isoform X1 [K06087]
  cdh4 (118799652): cadherin-4 [K06797]
  cntn2 (118799732): contactin-2 [K06760]
  nfasca (118799837): neurofascin homolog (chicken) a isoform X1 [K06757]
  118800016: coxsackievirus and adenovirus receptor [K06788]
  118800206: SLIT and NTRK-like protein 1 [K25832]
  118800268: MHC class I antigen [K06751]
  118800271: MHC class I antigen [K06751]
  118800274: integrin alpha M [K06461]
  jam3a (118800280): junctional adhesion molecule 3B isoform X1 [K06785]
  cadm1b (118800319): cell adhesion molecule 1b isoform X1 [K06781]
  ncam1b (118800340): neural cell adhesion molecule 1b isoform X1 [K06491]
  118800407: MHC class I antigen [K06751]
  118800412: MHC class I antigen [K06751]
  slitrk5 (118800579): SLIT and NTRK-like protein 5 [K25836]
  118800602: MHC class II antigen [K06752]
  118800603: MHC class II antigen [K06752]
  118800604: MHC class II antigen [K06752]
  118800605: MHC class II antigen [K06752]
  118800606: MHC class II antigen [K06752]
  118800607: MHC class II antigen [K06752]
  118800608: MHC class II antigen [K06752]
  118800609: MHC class II antigen [K06752]
  118800611: MHC class II antigen [K06752]
  118800612: MHC class II antigen [K06752]
  118800614: MHC class II antigen [K06752]
  118800615: MHC class II antigen [K06752]
  118800617: MHC class II antigen [K06752]
  118800903: B-cell receptor CD22-like [K06467]
  118800924: sialoadhesin-like [K06467]
  118800967: integrin alpha M [K06461]
  118800973: MHC class I antigen [K06751]
  118801100: cadherin 5, type 2, VE-cadherin [K06533]
  vtcn1 (118801134): V-set domain-containing T-cell activation inhibitor 1 isoform X1 [K06747]
  118801145: MHC class I antigen [K06751]
  cd99l2 (118801225): CD99 antigen-like protein 2 isoform X1 [K06520]
  slitrk6 (118801316): LOW QUALITY PROTEIN: SLIT and NTRK-like protein 6 [K25837]
  slitrk5b (118801622): LOW QUALITY PROTEIN: SLIT and NTRK-like protein 5 [K25836]
  118801628: MHC class II antigen [K06752]
  118801630: MHC class II antigen [K06752]
  118801631: MHC class II antigen [K06752]
  118801632: MHC class II antigen [K06752]
  118801633: MHC class II antigen [K06752]
  118801635: MHC class II antigen [K06752]
  118801636: MHC class II antigen [K06752]
  118801638: MHC class II antigen [K06752]
  118801800: MHC class II antigen [K06752]
  118801890: MHC class II antigen [K06752]
  118801932: claudin [K06087]
  118802010: MHC class I antigen [K06751]
  cldn10l2 (118802034): claudin [K06087]
  cldn10c (118802038): claudin [K06087]
  cldn10b (118802040): claudin-10 isoform X1 [K06087]
  118802186: MHC class I antigen [K06751]
  118802187: MHC class I antigen [K06751]
  118802188: MHC class I antigen [K06751]
  118802189: MHC class I antigen [K06751]
  118802191: MHC class I antigen [K06751]
  118802193: MHC class I antigen [K06751]
  118802194: MHC class I antigen [K06751]
  118802205: MHC class I antigen [K06751]
  118802206: MHC class I antigen [K06751]
  igsf11 (118802287): immunoglobulin superfamily member 11 [K06791]
  118802363: cadherin 5, type 2, VE-cadherin [K06533]
  118802722: MHC class I antigen [K06751]
  118802767: MHC class I antigen [K06751]
  118802918: MHC class II antigen [K06752]
  118802919: MHC class II antigen [K06752]
  118802920: MHC class II antigen [K06752]
  118802922: MHC class II antigen [K06752]
  cd99 (118803048): CD99 molecule isoform X1 [K06520]
  nlgn4xa (118803061): neuroligin 4 X-linked a isoform X1 [K07378]
  cldng (118803064): claudin-like protein ZF-A9 [K06087]
  mpz (118803115): myelin protein P0 isoform X1 [K06770]
  cadm3 (118803119): cell adhesion molecule 3 isoform X1 [K06780]
  cldn31 (118803206): claudin [K06087]
  mag (118803582): myelin-associated glycoprotein isoform X1 [K06771]
  118803734: L-selectin-like [K06495]
  118803781: MHC class I antigen [K06751]
  118803885: MHC class I antigen [K06751]
  118803959: MHC class I antigen [K06751]
  zmp:0000001082 (118804034): integrin alpha-D [K05718]
  118804043: integrin alpha L [K05718]
  itga6b (118804355): integrin alpha-6b isoform X1 [K06485]
  118804556: sialic acid-binding Ig-like lectin 12 [K06467]
  118804634: B-cell receptor CD22-like [K06467]
  cldn18 (118804739): claudin-18 [K06087]
  cldn11a (118804772): claudin-11a [K06087]
  118805019: B-cell receptor CD22-like [K06467]
  118805272: MHC class I antigen [K06751]
  118805274: MHC class I antigen [K06751]
  118805275: MHC class I antigen [K06751]
  itga6a (118805461): integrin alpha-6 isoform X1 [K06485]
  sdc3 (118805614): syndecan-3 [K16337]
  sdc2 (118805669): syndecan-2 [K16336]
  118805680: claudin [K06087]
  pvrl2l (118805928): PVR cell adhesion molecule related 2 like isoform X1 [K06531]
  cldnk (118806104): claudin k [K06087]
  itgb8 (118806167): integrin beta-8 [K06591]
  118806220: T-cell surface glycoprotein CD6 [K06456]
  cd40lg (118806464): CD40 ligand [K03161]
  itga6l (118806974): integrin alpha-6 [K06485]
  slitrk2 (118807069): SLIT and NTRK-like protein 2 [K25833]
  slitrk4 (118807070): SLIT and NTRK-like protein 4 isoform X1 [K25835]
  itgb2 (118807304): integrin beta-2 [K06464]
  nlgn3a (118807342): neuroligin-3a isoform X1 [K07378]
  cldn34a (118807444): claudin-34 [K06087]
  si:ch211-181l5.2 (118807446): claudin-10 [K06087]
  118807519: claudin [K06087]
  si:busm1-52i16.2 (118807524): claudin-10 [K06087]
  cldn10a (118808087): claudin-10a [K06087]
  negr1 (118808208): neuronal growth regulator 1 [K06775]
  si:ch211-286o17.1 (118808442): uncharacterized protein si:ch211-286o17.1 [K06474]
  si:dkey-237i9.8 (118808593): platelet endothelial cell adhesion molecule isoform X1 [K06471]
  ptprfa (118808637): LOW QUALITY PROTEIN: protein tyrosine phosphatase receptor type Fa [K05695; EC 3.1.3.48]
  sdc4 (118808691): syndecan-4 [K16338]
  118809213: B-cell receptor CD22-like [K06467]
  nrxn1a (118809285): neurexin 1a isoform X1 [K07377]
  118809333: B-cell receptor CD22-like [K06467]
  nlgn4xb (118809555): neuroligin 4 X-linked b isoform X1 [K07378]
  itga9 (118810091): integrin alpha-9 isoform X1 [K06585]
  cd28 (118810317): cytotoxic T-lymphocyte protein 4 [K06538]
  vsir (118810933): V-type immunoglobulin domain-containing suppressor of T-cell activation [K23268]
  118810937: immune costimulatory protein B7-H3 [K06746]
  118810988: immune costimulatory protein B7-H3 [K06746]
  118811062: poliovirus receptor-related protein 2 [K06531]
  118811076: poliovirus receptor-related protein 2 [K06531]
  118811360: carcinoembryonic antigen-related cell adhesion molecule 21-like [K06449]
  lrrc4ca (118811590): leucine rich repeat containing 4C, genome duplicate a [K07523]
  glg1a (118811765): Golgi apparatus protein 1 isoform X1 [K06816]
  cntn1a (118811812): contactin-1a isoform X1 [K06759]
  118811813: neuronal cell adhesion molecule [K06756]
  neo1b (118811856): neogenin [K06766]
  lrrc4.1 (118812081): leucine-rich repeat-containing protein 4 [K16351]
  nrcama (118812093): neuronal cell adhesion molecule a isoform X1 [K06756]
  cntn1b (118812094): LOW QUALITY PROTEIN: contactin 1b [K06759]
  itgav (118812176): integrin alpha-V [K06487]
  itga4 (118812345): integrin alpha-4 isoform X1 [K06483]
  118812839: MHC class I antigen [K06751]
  118813015: MHC class II antigen [K06752]
  118813018: MHC class II antigen [K06752]
  118813073: MHC class II antigen [K06752]
  118813082: MHC class II antigen [K06752]
  cldn5a (118813472): claudin 5a [K06087]
  vsig8b (118813526): V-set and immunoglobulin domain-containing protein 8b [K06788]
  ntng2a (118813832): netrin-G2 [K16359]
  si:ch73-61d6.3 (118814002): occludin [K06088]
  118814507: MHC class I antigen [K06751]
  nlgn3b (118814659): neuroligin-3b [K07378]
  f11r.1 (118814743): F11 receptor, tandem duplicate 1 [K06089]
  118814938: claudin [K06087]
  118814939: claudin [K06087]
  lrrc4bb (118814955): leucine-rich repeat-containing protein 4B [K16360]
  118815256: P-selectin [K06496]
  118815257: L-selectin-like isoform X1 [K06496]
  118815273: E-selectin-like [K06496]
  ntng1a (118815368): netrin-G1 isoform X1 [K07522]
  cdh2 (118815489): cadherin-2 isoform X1 [K06736]
  118816066: sushi, von Willebrand factor type A, EGF and pentraxin domain-containing protein 1-like [K06496]
  118816191: claudin [K06087]
  itgb1a (118816289): LOW QUALITY PROTEIN: integrin beta-1a [K05719]
  ptprdb (118816583): protein tyrosine phosphatase receptor type Db [K06777; EC 3.1.3.48]
  118816636: neurexin [K07377]
  nrxn2b (118816668): neurexin 2b [K07377]
  118816675: receptor-type tyrosine-protein phosphatase delta [K06777; EC 3.1.3.48]
  118817322: B-cadherin-like [K05689]
  118817323: uncharacterized protein LOC118817323 [K05689]
  lrrc4cb (118817544): leucine-rich repeat-containing protein 4C [K07523]
  118817598: B-cadherin-like [K05689]
  118817599: B-cadherin-like [K05689]
  cdh15 (118817600): cadherin-15 [K06809]
  118817645: cadherin 5, type 2, VE-cadherin [K06533]
  glg1b (118817690): Golgi apparatus protein 1b isoform X1 [K06816]
  118818126: syndecan 2 [K16336]
  cd276 (118818165): CD276 antigen [K06746]
  nectin1b (118818203): nectin cell adhesion molecule 1b [K06081]
  slitrk3a (118818351): SLIT and NTRK-like protein 3 [K25834]
  lrrc4.2 (118818370): leucine-rich repeat-containing protein 4.2 [K16351]
  118818739: claudin [K06087]
  nlgn1 (118818920): neuroligin-1 isoform X1 [K07378]
  vcam1b (118818981): vascular cell adhesion protein 1b [K06527]
  ptprc (118819078): receptor-type tyrosine-protein phosphatase C isoform X1 [K06478; EC 3.1.3.48]
  118819183: claudin [K06087]
  118819237: coxsackievirus and adenovirus receptor [K06788]
  118819240: coxsackievirus and adenovirus receptor [K06788]
  neo1a (118819326): neogenin 1a isoform X1 [K06766]
  118819428: claudin [K06087]
  ptprsa (118819562): receptor-type tyrosine-protein phosphatase S [K06778; EC 3.1.3.48]
  zgc:136892 (118819645): claudin-4 [K06087]
  118819647: claudin [K06087]
  118819764: netrin-G2 [K16359]
  cldnc (118819890): claudin c [K06087]
  cldnh (118819891): claudin h [K06087]
  cldn2 (118819999): claudin-2 [K06087]
  118820172: claudin [K06087]
  cldn28 (118820173): claudin [K06087]
  118820225: T-cell surface glycoprotein CD8 beta chain [K06459]
  nectin3b (118820275): nectin-3-like protein [K06592]
  cldnb (118820320): claudin b [K06087]
  jam3b (118820350): junctional adhesion molecule 3B [K06785]
  118820454: claudin [K06087]
  cd8b (118820497): uncharacterized protein cd8b [K06459]
  ncam1a (118820499): neural cell adhesion molecule 1a isoform X1 [K06491]
  118820587: T-cell surface glycoprotein CD8 alpha chain [K06458]
  cd8a (118820588): T-cell surface glycoprotein CD8 alpha chain isoform X1 [K06458]
  118820643: poliovirus receptor-related protein 1 [K06081]
  cadm1a (118820719): cell adhesion molecule 1a isoform X1 [K06781]
  jam2b (118820963): junctional adhesion molecule 2b [K06735]
  pecam1 (118821135): platelet endothelial cell adhesion molecule [K06471]
  cldni (118821152): claudin i [K06087]
  ptprma (118821185): protein tyrosine phosphatase receptor type Ma isoform X1 [K05693; EC 3.1.3.48]
  ncam2b (118821243): neural cell adhesion molecule 2 [K06491]
  cntnap1 (118821581): contactin-associated protein 1 [K07379]
  lrrc4ba (118821713): leucine-rich repeat-containing protein 4B [K16360]
  nfascb (118821959): neurofascin isoform X1 [K06757]
  118822071: cadherin 4, type 1, R-cadherin [K06797]
  118822281: claudin [K06087]
  118822292: claudin [K06087]
  cd34 (118822322): uncharacterized protein si:dkey-261h17.1 [K06474]
  118822416: integrin beta 7 [K06590]
  cd40 (118822628): tumor necrosis factor receptor superfamily member 5 [K03160]
  118822750: claudin [K06087]
  118822751: claudin [K06087]
  118822895: claudin [K06087]
  118822896: claudin [K06087]
  118822897: claudin [K06087]
  l1cama (118822986): neural cell adhesion molecule L1.2 isoform X1 [K06550]
  nrxn3a (118823170): neurexin 3a isoform X1 [K07377]
  118823244: claudin [K06087]
  oclna (118824271): occludin [K06088]
  cxadr (118824304): coxsackievirus and adenovirus receptor homolog [K06788]
  esama (118824312): endothelial cell adhesion molecule a [K06787]
  si:ch73-22o12.1 (118824566): nectin-2 isoform X1 [K06531]
  alcama (118824590): CD166 antigen homolog A isoform X1 [K06547]
  vsig8a (118824708): V-set and immunoglobulin domain-containing protein 8a [K06788]
  cd4-1 (118824754): CD4-1 molecule [K06454]
  nlgn2b (118824900): neuroligin-2b isoform X1 [K07378]
  cldn7b (118824909): claudin-7-B [K06087]
  cldn5b (118824946): claudin-5b [K06087]
  cldn1 (118825629): claudin-1 [K06087]
  cldn15a (118825662): claudin-15a [K06087]
  118825669: LOW QUALITY PROTEIN: cadherin-2-like [K06736]
  slitrk3b (118825817): SLIT and NTRK-like protein 3 [K25834]
  118825909: MHC class I antigen [K06751]
  cldn7a (118826029): claudin-7-A [K06087]
  si:dkey-24p1.1 (118826302): basement membrane-specific heparan sulfate proteoglycan core protein [K06467]
  nlgn2a (118826594): neuroligin-2a [K07378]
  118826925: MHC class I antigen [K06751]
  118827074: MHC class I antigen [K06751]
  zgc:110333 (118827101): claudin-8 [K06087]
  118827106: claudin [K06087]
  118827111: MHC class I antigen [K06751]
  118827156: MHC class I antigen [K06751]
  118827240: MHC class I antigen [K06751]
  esamb (118827260): endothelial cell-selective adhesion molecule [K06787]
  118827324: MHC class I antigen [K06751]
  oclnb (118827333): occludin b [K06088]
  118827398: MHC class I antigen [K06751]
  118827413: MHC class I antigen [K06751]
  118827447: MHC class I antigen [K06751]
  si:dkey-98f17.3 (118827585): putative claudin-24 [K06087]
  118827691: MHC class I antigen [K06751]
  118827709: MHC class I antigen [K06751]
  118827783: MHC class I antigen [K06751]
  118827784: MHC class I antigen [K06751]
  118827786: MHC class I antigen [K06751]
  118827787: MHC class I antigen [K06751]
  118827788: MHC class I antigen [K06751]
  118827790: MHC class I antigen [K06751]
  118827792: MHC class I antigen [K06751]

Related pathways:
  Adherens junction; Tight junction
